UDP-alpha-D-glucuronate biosynthesis in Photorhabdus khanii NC19

Class: Nucleotide-sugar biosynthesis. Proteins placed by automatic annotation (unreviewed entries).

Sub-pathway: UDP-alpha-D-glucuronate from UDP-alpha-D-glucose
Step 1 of 1: UDP-glucose 6-dehydrogenase (EC 1.1.1.22). Genes: PTE_02549 (W3V6F6)
  UDP-alpha-D-glucose + 2 NAD(+) + H2O = UDP-alpha-D-glucuronate + 2 NADH + 3 H(+) [RHEA:23596]
